A KEGG organism pathway
Organism: Acanthisitta chloris (rifleman) (Eukaryotes > Animals > Birds > Passeriformes)
Projected from a reference pathway through KEGG orthologs, so not all of it need apply to this organism.

## Genes
  103810992: uncharacterized protein LOC103810992 [K06454]
  103804128: C-C chemokine receptor type 5-like [K04180]
  103805585: C-C chemokine receptor type 5-like [K04180]
  CXCR4 (103811557): C-X-C chemokine receptor type 4 [K04189]

The pathway described above: Virion - Human immunodeficiency virus - Acanthisitta chloris (rifleman)
KEGG pathway achl03260
Class: Genetic Information Processing > Information processing in viruses
